Organism: Cellulomonas biazotea. Proteins placed by automatic annotation (unreviewed entries).

Sub-pathway: UDP-N-acetyl-alpha-D-glucosamine from N-acetyl-alpha-D-glucosamine 1-phosphate
Step 1 of 1: UDP-N-acetylglucosamine diphosphorylase (EC 2.7.7.23); glucosamine-1-phosphate N-acetyltransferase (EC 2.3.1.157). Genes: glmU (CBZ_28770, A0A402DUK0)
  N-acetyl-alpha-D-glucosamine 1-phosphate + UTP + H(+) = UDP-N-acetyl-alpha-D-glucosamine + diphosphate [RHEA:13509]
  alpha-D-glucosamine 1-phosphate + acetyl-CoA = N-acetyl-alpha-D-glucosamine 1-phosphate + CoA + H(+) [RHEA:13725]

Pathway: UDP-N-acetyl-alpha-D-glucosamine biosynthesis (nucleotide-sugar biosynthesis) in Cellulomonas biazotea.
